Glycerophospholipid metabolism in Brucella microti CCM 4915

Class: Membrane lipid metabolism. Proteins placed by automatic annotation (unreviewed entries).

Member: glycerol-3-phosphate dehydrogenase [NAD(P)(+)] (EC 1.1.1.94); glycerol-3-phosphate dehydrogenase (NAD(+)) (EC 1.1.1.8). Genes: gpsA (BMI_I1910, C7LEB7)
  sn-glycerol 3-phosphate + NAD(+) = dihydroxyacetone phosphate + NADH + H(+) [RHEA:11092]
  sn-glycerol 3-phosphate + NADP(+) = dihydroxyacetone phosphate + NADPH + H(+) [RHEA:11096]
